Type IX secretion/gliding motility system in Psychrobacillus glaciei PB01

Genome GCF_008973485.1 (Bacilli); 1 of 17 orthologous groups present.

- CTD-B, Type IX system secreted protein, contains C-terminal sorting domain type B (COG6085): PB01_RS04205 (WP_151699030.1, 1627 aa)
Not found in this genome: PorK (COG6063), PorL (COG6064), PorM (COG6065), PorN (COG6066), PorP (COG6067), PorQ (COG6068), PorT (COG6069), PorU (COG6070), PorV (COG6071), PorW (COG6072), Plug (COG6074), PorX (COG6076), SprA (COG6073), SprB (COG6075), CTD-A (COG6083), CTD-C (COG6086)
